# Vitamin B6 metabolism - Bombiscardovia apis
KEGG pathway bapk00750
Organism: Bombiscardovia apis (Prokaryotes > Bacteria > Actinomycetota > Bombiscardovia)
The steps and any description are KEGG's general ones. This genome's genes are matched to them by orthology.
Only part of this genome's gene assignments is listed here.
Class: Metabolism > Metabolism of cofactors and vitamins

## Reactions
  Pyridoxal => Pyridoxal phosphate. ATP + Pyridoxal <=> ADP + Pyridoxal phosphate (R00174, EC 2.7.1.35). Catalysed by pyridoxine kinase: KIMH_05360.
  Pyridoxine => Pyridoxine phosphate. ATP + Pyridoxine <=> ADP + Pyridoxine phosphate (R01909, EC 2.7.1.35). Catalysed by pyridoxine kinase: KIMH_05360.
  Pyridoxamine => Pyridoxamine phosphate. ATP + Pyridoxamine <=> ADP + Pyridoxamine phosphate (R02493, EC 2.7.1.35). Catalysed by pyridoxine kinase: KIMH_05360.
